Organism: Solanum tuberosum
Source: MapMan bin assignment (Mercator4 v7, UniTato)

Genes assigned to this bin (1):
- Soltu.DM.07G001450

MapMan bin: Protein modification > acetylation > bifunctional lysine and N-terminal acetyltransferase activities > bifunctional lysine and N-terminal acetyltransferase *(GNAT7)
Identifier: 18.2.8.6
Parent bin: Protein modification > acetylation > bifunctional lysine and N-terminal acetyltransferase activities
